Pathway: Histidine metabolism - Halarcobacter anaerophilus
KEGG pathway aana00340
Organism: Halarcobacter anaerophilus (Prokaryotes > Bacteria > Campylobacterota > Halarcobacter)
Derived from the reference map by orthology, which does not show that the pathway is active here.
Class: Metabolism > Amino acid metabolism

[Histidine biosynthesis, PRPP => histidine (module M00026, complete in this genome)]
(1) 5-Phospho-alpha-D-ribose 1-diphosphate <=> 1-(5-Phospho-D-ribosyl)-ATP. 1-(5-Phospho-D-ribosyl)-ATP + Diphosphate <=> ATP + 5-Phospho-alpha-D-ribose 1-diphosphate (R01071, EC 2.4.2.17). Catalysed by ATP phosphoribosyltransferase: hisG(S) (AANAER_0491).
(2) 1-(5-Phospho-D-ribosyl)-ATP => Phosphoribosyl-AMP. 1-(5-Phospho-D-ribosyl)-ATP + H2O <=> Phosphoribosyl-AMP + Diphosphate (R04035, EC 3.6.1.31). Catalysed by phosphoribosyl-AMP cyclohydrolase / phosphoribosyl-ATP pyrophosphohydrolase: hisIE (AANAER_0246).
(3) Phosphoribosyl-AMP => 5-(5-Phospho-D-ribosylaminoformimino)-1-(5-phosphoribosyl)-imidazole-4-carboxamide. Phosphoribosyl-AMP + H2O <=> 5-(5-Phospho-D-ribosylaminoformimino)-1-(5-phosphoribosyl)-imidazole-4-carboxamide (R04037, EC 3.5.4.19). Catalysed by phosphoribosyl-AMP cyclohydrolase / phosphoribosyl-ATP pyrophosphohydrolase: hisIE.
(4) 5-(5-Phospho-D-ribosylaminoformimino)-1-(5-phosphoribosyl)-imidazole-4-carboxamide <=> N-(5'-Phospho-D-1'-ribulosylformimino)-5-amino-1-(5''-phospho-D-ribosyl)-4-imidazolecarboxamide (R04640, EC 5.3.1.16). Catalysed by phosphoribosylformimino-5-aminoimidazole carboxamide ribotide isomerase: hisA (AANAER_0644).
(5) N-(5'-Phospho-D-1'-ribulosylformimino)-5-amino-1-(5''-phospho-D-ribosyl)-4-imidazolecarboxamide => D-erythro-1-(Imidazol-4-yl)glycerol 3-phosphate. N-(5'-Phospho-D-1'-ribulosylformimino)-5-amino-1-(5''-phospho-D-ribosyl)-4-imidazolecarboxamide + L-Glutamine <=> D-erythro-1-(Imidazol-4-yl)glycerol 3-phosphate + 1-(5'-Phosphoribosyl)-5-amino-4-imidazolecarboxamide + L-Glutamate (R04558, EC 4.3.2.10). Catalysed by imidazole glycerol-phosphate synthase subunit HisF: hisF (AANAER_0177); imidazole glycerol-phosphate synthase subunit HisH: hisH (AANAER_0647).
(6) D-erythro-1-(Imidazol-4-yl)glycerol 3-phosphate => 3-(Imidazol-4-yl)-2-oxopropyl phosphate. D-erythro-1-(Imidazol-4-yl)glycerol 3-phosphate <=> 3-(Imidazol-4-yl)-2-oxopropyl phosphate + H2O (R03457, EC 4.2.1.19). Catalysed by imidazoleglycerol-phosphate dehydratase: hisB (AANAER_1769).
(7) 3-(Imidazol-4-yl)-2-oxopropyl phosphate <=> L-Histidinol phosphate. L-Histidinol phosphate + 2-Oxoglutarate <=> 3-(Imidazol-4-yl)-2-oxopropyl phosphate + L-Glutamate (R03243, EC 2.6.1.9). Catalysed by histidinol-phosphate aminotransferase: hisC (AANAER_0365).
(8) L-Histidinol phosphate => L-Histidinol. L-Histidinol phosphate + H2O <=> L-Histidinol + Orthophosphate (R03013, EC 3.1.3.15). Catalysed by histidinol-phosphatase (PHP family): hisJ (AANAER_2506).
(9) L-Histidinol => L-Histidinal. L-Histidinol + NAD+ <=> L-Histidinal + NADH + H+ (R03012, EC 1.1.1.23). Catalysed by histidinol dehydrogenase: hisD (AANAER_0557).
(10) L-Histidinal => L-Histidine. L-Histidinal + H2O + NAD+ <=> L-Histidine + NADH + H+ (R01163, EC 1.1.1.23). Catalysed by histidinol dehydrogenase: hisD.

[Modules complete in this genome]
* Histidine biosynthesis, PRPP => histidine (M00026)
